MapMan bin: External stimuli response > pathogen > pattern-triggered immunity (PTI) network > fungal elicitor response > CERK1-LYK5 chitin receptor complex > component CERK1
Species: Actinidia chinensis
Database: MapMan bin assignment (PLAZA 5.0)
Identifier: 26.9.1.2.1.2
Parent bin: External stimuli response > pathogen > pattern-triggered immunity (PTI) network > fungal elicitor response > CERK1-LYK5 chitin receptor complex

Genes assigned to this bin (4):
Actinidia03600 Actinidia09733 Actinidia11868 Actinidia13741
